Organism: Fusobacterium ulcerans 12-1B. Proteins placed by automatic annotation (unreviewed entries).

Sub-pathway: UDP-N-acetyl-alpha-D-glucosamine from N-acetyl-alpha-D-glucosamine 1-phosphate
Step 1 of 1: UDP-N-acetylglucosamine diphosphorylase (EC 2.7.7.23); glucosamine-1-phosphate N-acetyltransferase (EC 2.3.1.157). Genes: glmU (HMPREF0402_02372, H1PVC9)
  N-acetyl-alpha-D-glucosamine 1-phosphate + UTP + H(+) = UDP-N-acetyl-alpha-D-glucosamine + diphosphate [RHEA:13509]
  alpha-D-glucosamine 1-phosphate + acetyl-CoA = N-acetyl-alpha-D-glucosamine 1-phosphate + CoA + H(+) [RHEA:13725]

Pathway: UDP-N-acetyl-alpha-D-glucosamine biosynthesis (nucleotide-sugar biosynthesis) in Fusobacterium ulcerans 12-1B.
